Entner-Doudoroff pathway in Alteripontixanthobacter maritimus

Class: Carbohydrate metabolism. Proteins placed by automatic annotation (unreviewed entries).

Member: phosphogluconate dehydratase (EC 4.2.1.12). Genes: edd (HME9302_00395, A0A369Q433)
  6-phospho-D-gluconate = 2-dehydro-3-deoxy-6-phospho-D-gluconate + H2O [RHEA:17277]
